Glycine and Serine Metabolism in Salinisphaera hydrothermalis C41B8
Subsystem of EMBL GEMs Salinisphaera hydrothermalis C41B8, a genome-scale metabolic model of Salinisphaera hydrothermalis C41B8. It holds 9 reactions and 13 genes.
The model file names no subsystems; reactions are grouped by the subsystem or pathway that their identifiers have in BiGG, VMH, KEGG or MetaCyc, so a group may be only a fragment of its pathway.

reaction | equation | compartment | EC | gene rule | PMID
D-serine dehydrogenase | Nicotinamide adenine dinucleotide phosphate + D-Serine <=> 2-Aminomalonate semialdehyde + H+ + Nicotinamide adenine dinucleotide phosphate - reduced | cytosol | - | WP_037338008.1 | -
L-serine dehydrogenase | Nicotinamide adenine dinucleotide phosphate + L-Serine <=> 2-Aminomalonate semialdehyde + H+ + Nicotinamide adenine dinucleotide phosphate - reduced | cytosol | 1.1.1.276 | WP_037338008.1 | -
Glycerate kinase | ATP + (R)-Glycerate => D-Glycerate 2-phosphate + ADP + H+ | cytosol | 2.7.1.31 | WP_051883622.1 | -
Phosphoglycerate dehydrogenase | 3-Phospho-D-glycerate + Nicotinamide adenine dinucleotide => 3-Phosphohydroxypyruvate + H+ + Nicotinamide adenine dinucleotide - reduced | cytosol | 1.1.1.95 | WP_037334199.1 or WP_037334309.1 or WP_037340425.1 | -
Phosphoserine transaminase | 3-Phosphohydroxypyruvate + L-Glutamate => 2-Oxoglutarate + O-Phospho-L-serine | cytosol | 2.6.1.52 | WP_037340424.1 or WP_037340504.1 | -
Phosphoserine phosphatase (L-serine) | H2O + O-Phospho-L-serine => Phosphate + L-Serine | cytosol | 3.1.3.3 | WP_037339685.1 | -
Glycine hydroxymethyltransferase, reversible | L-Serine + 5,6,7,8-Tetrahydrofolate <=> Glycine + H2O + 5,10-Methylenetetrahydrofolate | cytosol | 2.1.2.1 | WP_037336284.1 | -
Glycine C-acetyltransferase | Acetyl-CoA + Glycine <=> L-2-Amino-3-oxobutanoate + Coenzyme A | cytosol | 2.3.1.37 | WP_037334983.1 or WP_051882816.1 | -
L-serine deaminase | L-Serine => Ammonium + Pyruvate | cytosol | 4.3.1.19 | WP_037332626.1 or WP_084188803.1 | -

Genes: WP_037338008.1, WP_037336284.1, WP_037334983.1, WP_051882816.1, WP_051883622.1, WP_037334199.1, WP_037334309.1, WP_037340425.1, WP_037340424.1, WP_037340504.1, WP_037339685.1, WP_037332626.1, WP_084188803.1